Organism: Rattus norvegicus (translated from human by orthology)

Regulation collected from pathway and interaction resources:
1. A6IS66 inhibits [this gene product] [CellCall, CellTalkDB, Cellinker, Fantom5, HINT, IntAct, KEGG, Lit-BM-17, Ramilowski2015, SIGNOR, connectomeDB2020, iTALK, talklr; PMID 24349440, 29405118, 22575959, 24050775, 24165923, 25504990, 29752411, 23151663]
2. Rspo2 acts on [this gene product] [BioGRID, CellCall, CellTalkDB, Cellinker, HINT, Lit-BM-17, connectomeDB2020; PMID 28600110, 26123262, 29405118, 29769720, 24050775, 25504990, 29752411]
3. Rspo3 acts on [this gene product] [CellCall, Cellinker, HINT, Lit-BM-17; PMID 29405118, 29769720, 24050775, 25504990, 29752411]
4. Rspo4 acts on [this gene product] [CellCall, Cellinker; PMID 29405118]
5. A0A0G2JSI8 regulates transcription of [this gene product] [HTRIdb; PMID 20610535]
6. Foxp3 regulates transcription of [this gene product] [HTRIdb; PMID 20554955]

Target: Znrf3
Identifier: A0A8I6B5C4